C5-Branched dibasic acid metabolism - Sordaria macrospora
KEGG pathway smp00660
Organism: Sordaria macrospora (Eukaryotes > Fungi > Ascomycetes > Sordariomycetes)
Genes are placed on KEGG's reference pathway by orthology. The organism may not use every step.
Class: Metabolism > Carbohydrate metabolism

Reactions
- D-erythro-3-Methylmalate <=> 2-Oxobutanoate. 2-Oxobutanoate + CO2 + NADH + H+ <=> D-erythro-3-Methylmalate + NAD+ (R00994, EC 1.1.1.85). Catalysed by 3-isopropylmalate dehydrogenase: SMAC_07082.
- Pyruvate => (S)-2-Acetolactate. (S)-2-Acetolactate + CO2 <=> 2 Pyruvate (R00226, EC 2.2.1.6). Catalysed by acetolactate synthase I/II/III large subunit: SMAC_01814; acetolactate synthase I/III small subunit: SMAC_02388.
